Glycerol degradation via glycerol kinase pathway in Salipaludibacillus aurantiacus

Class: Polyol metabolism. Proteins placed by automatic annotation (unreviewed entries).

Sub-pathway: sn-glycerol 3-phosphate from glycerol
Step 1 of 1: glycerol kinase (EC 2.7.1.30). Genes: glpK (SAMN05518684_103332, A0A1H9RTJ8)
  glycerol + ATP = sn-glycerol 3-phosphate + ADP + H(+) [RHEA:21644]

Sub-pathway: glycerone phosphate from sn-glycerol 3-phosphate (anaerobic route)
Step 1 of 1: glycerol-3-phosphate dehydrogenase (EC 1.1.5.3). Genes: SAMN05518684_10371 (A0A1H9RBI6), SAMN05518684_103331 (A0A1H9RUM0)
  a quinone + sn-glycerol 3-phosphate = dihydroxyacetone phosphate + a quinol [RHEA:18977]
